# Propanoate metabolism - Candidatus Symbiobacter mobilis
KEGG pathway cbx00640
Organism: Candidatus Symbiobacter mobilis (Prokaryotes > Bacteria > Betaproteobacteria > Symbiobacter)
Projected from a reference pathway through KEGG orthologs, so not all of it need apply to this organism.
Class: Metabolism > Carbohydrate metabolism

[Reactions]
* (Z)-But-2-ene-1,2,3-tricarboxylate <=> (2S,3R)-3-Hydroxybutane-1,2,3-tricarboxylate. (2S,3R)-3-Hydroxybutane-1,2,3-tricarboxylate <=> (Z)-But-2-ene-1,2,3-tricarboxylate + H2O (R04425, EC 4.2.1.99). Catalysed by aconitate hydratase 2 / 2-methylisocitrate dehydratase: acnB (Cenrod_2712).
* Propanoyl-CoA => 2-Oxobutanoate. 2 Oxidized ferredoxin + 2-Oxobutanoate + CoA <=> 2 Reduced ferredoxin + Propanoyl-CoA + CO2 + 2 H+ (R01199, EC 1.2.7.1). Catalysed by pyruvate ferredoxin oxidoreductase alpha subunit: porA (Cenrod_0416); pyruvate ferredoxin oxidoreductase beta subunit: porB (Cenrod_0415); pyruvate ferredoxin oxidoreductase gamma subunit: porG (Cenrod_0417).
* Propanoyl phosphate <=> Propanoyl-CoA. Propanoyl-CoA + Orthophosphate <=> Propanoyl phosphate + CoA (R00921, EC 2.3.1.8). Catalysed by phosphate acetyltransferase: pta (Cenrod_0908).
* Enzyme N6-(dihydrolipoyl)lysine => Enzyme N6-(lipoyl)lysine. Enzyme N6-(dihydrolipoyl)lysine + NAD+ <=> Enzyme N6-(lipoyl)lysine + NADH + H+ (R07618, EC 1.8.1.4). Catalysed by dihydrolipoyl dehydrogenase: Cenrod_0303.
* Propanoate <=> Propanoyl phosphate. ATP + Propanoate <=> ADP + Propanoyl phosphate (R01353, EC 2.7.2.1). Catalysed by acetate kinase: ackA (Cenrod_0907).
* Acetyl-CoA => Malonyl-CoA. ATP + Acetyl-CoA + HCO3- <=> ADP + Orthophosphate + Malonyl-CoA (R00742, EC 6.4.1.2). Catalysed by acetyl-CoA carboxylase, biotin carboxylase subunit: accC (Cenrod_1133); acetyl-CoA carboxylase carboxyl transferase subunit alpha: accA (Cenrod_0629); acetyl-CoA carboxylase carboxyl transferase subunit beta: accD (Cenrod_2458); acetyl-CoA carboxylase biotin carboxyl carrier protein: accB (Cenrod_1134).
* Succinate <=> Succinyl-CoA. ATP + Succinate + CoA <=> ADP + Orthophosphate + Succinyl-CoA (R00405, EC 6.2.1.5). Catalysed by succinyl-CoA synthetase alpha subunit: sucD (Cenrod_2531); succinyl-CoA synthetase beta subunit: sucC (Cenrod_2532).
